A KEGG organism pathway
Organism: Tepidanaerobacter acetatoxydans Re1 (Prokaryotes > Bacteria > Clostridia > Tepidanaerobacter)
The steps and any description are KEGG's general ones. This genome's genes are matched to them by orthology.
Only part of this genome's gene assignments is listed here.

Reaction sequence 1 (genes listed for only part of it):
Step 1: Pyruvate => (R)-2-Methylmalate. Reaction R07399.
Step 2: (R)-2-Methylmalate <=> 2-Methylmaleate. (R)-2-Methylmalate <=> 2-Methylmaleate + H2O (R03896, EC 4.2.1.35). Catalysed by 3-isopropylmalate/(R)-2-methylmalate dehydratase large subunit: TepRe1_0400, TepRe1_1939, TepRe1_2294; 3-isopropylmalate/(R)-2-methylmalate dehydratase small subunit: TepRe1_0401, TepRe1_1938, TepRe1_2293.
Step 3: 2-Methylmaleate <=> D-erythro-3-Methylmalate. 2-Methylmaleate + H2O <=> D-erythro-3-Methylmalate (R03898, EC 4.2.1.35). Catalysed by 3-isopropylmalate/(R)-2-methylmalate dehydratase large subunit: TepRe1_0400, TepRe1_1939, TepRe1_2294; 3-isopropylmalate/(R)-2-methylmalate dehydratase small subunit: TepRe1_0401, TepRe1_1938, TepRe1_2293.
Step 4: D-erythro-3-Methylmalate <=> 2-Oxobutanoate. 2-Oxobutanoate + CO2 + NADH + H+ <=> D-erythro-3-Methylmalate + NAD+ (R00994, EC 1.1.1.85). Catalysed by 3-isopropylmalate dehydrogenase: TepRe1_1937.

Further reactions:
Pyruvate => (S)-2-Acetolactate. (S)-2-Acetolactate + CO2 <=> 2 Pyruvate (R00226, EC 2.2.1.6). Catalysed by acetolactate synthase I/II/III large subunit: TepRe1_1936, TepRe1_1943; acetolactate synthase I/III small subunit: TepRe1_1942, TepRe1_2521.
L-threo-3-Methylaspartate <=> L-Glutamate (R00262, EC 5.4.99.1). Catalysed by methylaspartate mutase sigma subunit: TepRe1_0112; methylaspartate mutase epsilon subunit: TepRe1_0114.
L-threo-3-Methylaspartate => Mesaconate. L-threo-3-Methylaspartate <=> Mesaconate + Ammonia (R03696, EC 4.3.1.2). Catalysed by methylaspartate ammonia-lyase: TepRe1_0115.

Name of this pathway: C5-Branched dibasic acid metabolism - Tepidanaerobacter acetatoxydans Re1
KEGG pathway tep00660
Class: Metabolism > Carbohydrate metabolism
